Path2Models BMID000000142517: Cysteine and methionine metabolism
Organism: Gorilla gorilla gorilla
30 reactions and 35 genes.
The model assigns no subsystems; reactions are grouped by the KEGG pathway of their KEGG reaction, so a group may be only a fragment of its pathway. Arrows are two-way because the pipeline did not curate directions.

reaction | equation | compartment | EC | gene rule | PMID
MNXR1363_i: L-serine hydro-lyase (adding homocysteine; L-cystathionine-forming) | H2O + L-cystathionine dizwitterion <=> homocysteine zwitterion + L-serine | intracellular | 4.2.1.22 | CBS | -
MNXR949_i: Trimethylaminoacetate:L-homosysteine S-methyltransferase | homocysteine zwitterion + betaine <=> N,N-dimethylglycine zwitterion + L-methionine zwitterion | intracellular | 2.1.1.5 | BHMT or MTR | -
MNXR32571_i: R07396 | 4-methylthio-2-oxobutanoate + L-glutamate <=> 2-oxoglutarate + L-methionine zwitterion | intracellular | 2.6.1.2, 2.6.1.42, 2.6.1.5, 2.6.1.57, 2.6.1.6, 2.6.1.73 | TAT or IL4I1 | -
MNXR31786_i: L-cysteate:2-oxoglutarate aminotransferase | 2-oxoglutarate + L-cysteate(1-) <=> 3-sulfonatopyruvate(2-) + L-glutamate | intracellular | 2.6.1.1 | GOT1 or GOT2 | -
MNXR54915_i: 3-sulfino-L-alanine:2-oxoglutarate aminotransferase | 2-oxoglutarate + 3-sulfino-L-alanine <=> 3-sulfinyl-pyruvate + L-glutamate | intracellular | 2.6.1.-, 2.6.1.1 | GOT1 or GOT2 | -
MNXR30967_i: L-Cysteine:2-oxoglutarate aminotransferase | 2-oxoglutarate + L-cysteine zwitterion <=> 3-mercaptopyruvate + L-glutamate | intracellular | 2.6.1.1, 2.6.1.3 | GOT1 or GOT2 | -
MNXR5885_i: 3-Mercaptopyruvate:cyanide sulfurtransferase | pyruvate + trioxidosulfanidosulfate(1-) <=> 3-mercaptopyruvate + HSO(3)(-) | intracellular | 2.8.1.2 | MPST | -
MNXR1357_i: L-cysteine:2-oxoglutarate aminotransferase | 2-oxoglutarate + L-cysteine zwitterion <=> 3-mercaptopyruvate + glutamate(1-) | intracellular | 2.6.1.1 | GOT1 or GOT2 | -
MNXR31849_i: 3-Mercaptolactate:NAD+ oxidoreductase | H(+) + NADH(2-) + 3-mercaptopyruvate <=> NAD(+) + 3-Mercaptolactate | intracellular | 1.1.1.27 | LDHB or LDHA or LDHC or LDHAL6B or LDHAL6A | -
MNXR3495_i: 5-Methyltetrahydrofolate:L-homocysteine S-methyltransferase | L-methionine zwitterion + (6S)-5,6,7,8-tetrahydrofolate <=> homocysteine zwitterion + 5-methyltetrahydrofolate(2-) | intracellular | 2.1.1.13, 2.1.1.14 | MTR or BHMT | -
MNXR578_i: S-Adenosyl-L-homocysteine hydrolase | S-adenosyl-L-homocysteine + H2O <=> homocysteine zwitterion + adenosine | intracellular | 3.3.1.1 | AHCYL1 or AHCY or AHCYL2 | -
MNXR2929_i: S-Adenosyl-L-methionine:L-homocysteine S-methyltransferase | H(+) + S-adenosyl-L-homocysteine + L-methionine zwitterion <=> homocysteine zwitterion + S-adenosyl-L-methionine | intracellular | 2.1.1.-, 2.1.1.10 | BHMT or MTR | -
MNXR484_i: S-adenosyl-L-methionine carboxy-lyase [(5-deoxy-5-adenosyl)(3-aminopropyl)methylsulfonium-forming] | H(+) + S-adenosyl-L-methionine <=> CO(2) + S-adenosylmethioninaminium | intracellular | 4.1.1.50 | AMD1 | -
MNXR4892_i: S-adenosylmethioninamine:putrescine 3-aminopropyltransferase | H(+) + spermidine(3+) + 5'-S-methyl-5'-thioadenosine <=> putrescine + S-adenosylmethioninaminium | intracellular | 2.5.1.16 | SRM or LOC101146844 | -
MNXR4895_i: S-adenosylmethioninamine:spermidine 3-aminopropyltransferase | H(+) + 5'-S-methyl-5'-thioadenosine + spermine(4+) <=> spermidine(3+) + S-adenosylmethioninaminium | intracellular | 2.5.1.16, 2.5.1.22 | SMS or SRM or LOC101146844 | -
MNXR3487_i: ATP:L-methionine S-adenosyltransferase | H2O + ATP + L-methionine zwitterion <=> diphosphate(3-) + S-adenosyl-L-methionine + phosphate | intracellular | 2.5.1.6 | MAT2B or MAT1A or MAT2A | -
MNXR59724_i: S-Adenosyl-L-methionine:DNA (cytosine-5-)-methyltransferase | H(+) + a DNA 5-methylcytosine + S-adenosyl-L-homocysteine <=> DNA-Cytosines + S-adenosyl-L-methionine | intracellular | 2.1.1.37 | 101130403 or DNMT1 or DNMT3A or DNMT3B | -
MNXR7613_i: 5-Methyltetrahydropteroyltri-L-glutamate:L-homocysteine S-methyltransferase | homocysteine zwitterion + 5-methyltetrahydropteroyltri-L-glutamate(4-) <=> tetrahydropteroyltri-L-glutamate(4-) + L-methionine zwitterion | intracellular | 2.1.1.14 | BHMT or MTR | -
MNXR10201_i: L-Methionine:oxygen oxidoreductase (deaminating) | H2O + dioxygen + L-methionine zwitterion <=> NH4(+) + hydrogen peroxide + 4-methylthio-2-oxobutanoate | intracellular | 1.4.3.2 | IL4I1 or TAT | -
MNXR57228_i: 1,2-dihydroxy-5-(methylthio)pent-1-en-3-one:oxygen oxidoreductase (formate-forming) | H(+) + 4-methylthio-2-oxobutanoate + formate <=> dioxygen + 1,2-dihydroxy-3-keto-5-methylthiopentene | intracellular | 1.13.11.54 | ADI1 or ADI1 | -
MNXR60401_i: 1,2-dihydroxy-5-(methylthio)pent-1-en-3-one:oxygen oxidoreductase (formate- and CO-forming) | H(+) + dioxygen + 1,2-dihydroxy-3-keto-5-methylthiopentene <=> H(+) + 3-(methylthio)propionate + carbon monoxide(1+) + formate | intracellular | 1.13.11.53 | ADI1 or ADI1 | -
MNXR57244_i: 2-hydroxy-5-(methylthio)-3-oxopent-1-enyl phosphate phosphohydrolase | H2O + 5-(methylsulfanyl)-2,3-dioxopentyl phosphate(2-) <=> H(+) + 1,2-dihydroxy-3-keto-5-methylthiopentene + phosphate | intracellular | 3.1.3.77, 3.1.3.87 | ENOPH1 | -
MNXR1352_i: L-Cysteine:oxygen oxidoreductase | H(+) + 3-sulfino-L-alanine <=> dioxygen + L-cysteine zwitterion | intracellular | 1.13.11.20 | CDO1 | -
MNXR1358_i: L-cystathionine cysteine-lyase (deaminating; 2-oxobutanoate-forming) | H2O + L-cystathionine dizwitterion <=> NH4(+) + 2-oxobutanoate + L-cysteine zwitterion | intracellular | 4.4.1.1 | CTH | -
MNXR32753_i: L-Cysteine hydrogen-sulfide-lyase (deaminating; pyruvate-forming) | H2O + L-cysteine zwitterion <=> H(+) + NH4(+) + pyruvate + hydrogen sulfide | intracellular | 4.1.99.1, 4.4.1.1, 4.4.1.8 | CTH | -
MNXR1351_i: L-Cystine L-Cysteine-lyase (deaminating) | H2O + L-cystine zwitterion <=> NH4(+) + pyruvate + 3-disulfanyl-L-alanine zwitterion | intracellular | 4.4.1.1, 4.4.1.8 | CTH | -
MNXR4815_i: L-Serine hydro-lyase | 2-aminoacrylic acid + H2O <=> L-serine | intracellular | 4.3.1.17 | SDS | -
MNXR3469_i: S-methyl-5-thio-D-ribulose-1-phosphate hydro-lyase | H2O + 5-(methylsulfanyl)-2,3-dioxopentyl phosphate(2-) <=> S-methyl-5-thio-D-ribulose 1-phosphate(2-) | intracellular | 4.2.1.109 | APIP | -
MNXR3650_i: 5-Methylthio-5-deoxy-D-ribose-1-phosphate ketol-isomerase | S-methyl-5-thio-alpha-D-ribose 1-phosphate(2-) <=> S-methyl-5-thio-D-ribulose 1-phosphate(2-) | intracellular | 5.3.1.23 | MRI1 | -
MNXR3639_i: S-methyl-5'-thioadenosine:phosphate S-methyl-5-thio-alpha-D-ribosyl-transferase | adenine + S-methyl-5-thio-alpha-D-ribose 1-phosphate(2-) <=> 5'-S-methyl-5'-thioadenosine + phosphate | intracellular | 2.4.2.28 | MTAP | -

Genes: BHMT, MTR, CBS, CTH, TAT, IL4I1, ADI1, APIP, MRI1, MTAP, SRM, LOC101146844, AMD1, MAT2B, MAT1A, MAT2A, AHCYL1, AHCY, AHCYL2, 101130403, DNMT1, DNMT3A, DNMT3B, ENOPH1, SDS, GOT1, GOT2, CDO1, MPST, LDHB, LDHA, LDHC, LDHAL6B, LDHAL6A, SMS